L-histidine biosynthesis in Streptomyces violaceus subsp. violarus

Class: Amino-acid biosynthesis. Proteins placed by automatic annotation (unreviewed entries).

Sub-pathway: L-histidine from 5-phospho-alpha-D-ribose 1-diphosphate
Step 1 of 9: ATP phosphoribosyltransferase (EC 2.4.2.17). Genes: hisG (FHS41_006140, A0A7W5F4B2)
  1-(5-phospho-beta-D-ribosyl)-ATP + diphosphate = 5-phospho-alpha-D-ribose 1-diphosphate + ATP [RHEA:18473]
Step 2 of 9: phosphoribosyl-ATP diphosphatase (EC 3.6.1.31). Genes: hisE (FHS41_006141, A0A7W5F4J8)
  1-(5-phospho-beta-D-ribosyl)-ATP + H2O = 1-(5-phospho-beta-D-ribosyl)-5'-AMP + diphosphate + H(+) [RHEA:22828]
Step 3 of 9: phosphoribosyl-AMP cyclohydrolase (EC 3.5.4.19); phosphoribosyl-ATP diphosphatase (EC 3.6.1.31). Genes: hisI (FHS41_005874, A0A7W4ZV81)
  1-(5-phospho-beta-D-ribosyl)-5'-AMP + H2O = 1-(5-phospho-beta-D-ribosyl)-5-[(5-phospho-beta-D-ribosylamino)methylideneamino]imidazole-4-carboxamide [RHEA:20049]
  1-(5-phospho-beta-D-ribosyl)-ATP + H2O = 1-(5-phospho-beta-D-ribosyl)-5'-AMP + diphosphate + H(+) [RHEA:22828]
Step 4 of 9: 1-(5-phosphoribosyl)-5-[(5-phosphoribosylamino)methylideneamino]imidazole-4-carboxamide isomerase (EC 5.3.1.16); phosphoribosylanthranilate isomerase (EC 5.3.1.24). Genes: priA (FHS41_005868, A0A7W5F466)
  1-(5-phospho-beta-D-ribosyl)-5-[(5-phospho-beta-D-ribosylamino)methylideneamino]imidazole-4-carboxamide = 5-[(5-phospho-1-deoxy-D-ribulos-1-ylimino)methylamino]-1-(5-phospho-beta-D-ribosyl)imidazole-4-carboxamide [RHEA:15469]
  N-(5-phospho-beta-D-ribosyl)anthranilate = 1-(2-carboxyphenylamino)-1-deoxy-D-ribulose 5-phosphate [RHEA:21540]
Step 5 of 9: imidazole glycerol-phosphate synthase (EC 4.3.2.10). Genes: hisF (FHS41_005870, A0A7W5F4A9)
  5-[(5-phospho-1-deoxy-D-ribulos-1-ylimino)methylamino]-1-(5-phospho-beta-D-ribosyl)imidazole-4-carboxamide + L-glutamine = D-erythro-1-(imidazol-4-yl)glycerol 3-phosphate + 5-amino-1-(5-phospho-beta-D-ribosyl)imidazole-4-carboxamide + L-glutamate + H(+) [RHEA:24793]
Step 5 of 9: imidazole glycerol-phosphate synthase (EC 4.3.2.10); glutaminase (EC 3.5.1.2). Genes: hisH (FHS41_005867, A0A7W5F433)
  5-[(5-phospho-1-deoxy-D-ribulos-1-ylimino)methylamino]-1-(5-phospho-beta-D-ribosyl)imidazole-4-carboxamide + L-glutamine = D-erythro-1-(imidazol-4-yl)glycerol 3-phosphate + 5-amino-1-(5-phospho-beta-D-ribosyl)imidazole-4-carboxamide + L-glutamate + H(+) [RHEA:24793]
  L-glutamine + H2O = L-glutamate + NH4(+) [RHEA:15889]
Step 6 of 9: imidazoleglycerol-phosphate dehydratase (EC 4.2.1.19). Genes: hisB (FHS41_005865, A0A7W4ZVJ7)
  D-erythro-1-(imidazol-4-yl)glycerol 3-phosphate = 3-(imidazol-4-yl)-2-oxopropyl phosphate + H2O [RHEA:11040]
Step 7 of 9: histidinol-phosphate transaminase (EC 2.6.1.9). Genes: hisC (FHS41_005864, A0A7W4ZVM3)
  L-histidinol phosphate + 2-oxoglutarate = 3-(imidazol-4-yl)-2-oxopropyl phosphate + L-glutamate [RHEA:23744]
Step 8 of 9: histidinol-phosphatase (EC 3.1.3.15). Genes: FHS41_002344 (A0A7W4ZNQ4)
  L-histidinol phosphate + H2O = L-histidinol + phosphate [RHEA:14465]
Step 9 of 9: histidinol dehydrogenase (EC 1.1.1.23). Genes: hisD (FHS41_005863, A0A7W4ZVC5)
  L-histidinol + 2 NAD(+) + H2O = L-histidine + 2 NADH + 3 H(+) [RHEA:20641]
